# Pyruvate metabolism - Burkholderia seminalis
KEGG pathway bsem00620
Organism: Burkholderia seminalis (Prokaryotes > Bacteria > Betaproteobacteria > Burkholderia)
Genes are placed on KEGG's reference pathway by orthology. The organism may not use every step.
Class: Metabolism > Carbohydrate metabolism

Pyruvate oxidation, pyruvate => acetyl-CoA (module M00307, complete in this genome)
1) Pyruvate + Thiamin diphosphate => 2-(alpha-Hydroxyethyl)thiamine diphosphate. Pyruvate + Thiamin diphosphate <=> 2-(alpha-Hydroxyethyl)thiamine diphosphate + CO2 (R00014, EC 1.2.4.1). Catalysed by pyruvate dehydrogenase E1 component: WJ12_21895, aceE (WJ12_10770).
2) 2-(alpha-Hydroxyethyl)thiamine diphosphate + Enzyme N6-(lipoyl)lysine <=> [Dihydrolipoyllysine-residue acetyltransferase] S-acetyldihydrolipoyllysine + Thiamin diphosphate (R03270, EC 1.2.4.1). Catalysed by pyruvate dehydrogenase E1 component: WJ12_21895, aceE.
3) [Dihydrolipoyllysine-residue acetyltransferase] S-acetyldihydrolipoyllysine <=> Acetyl-CoA + Enzyme N6-(dihydrolipoyl)lysine. Acetyl-CoA + Enzyme N6-(dihydrolipoyl)lysine <=> CoA + [Dihydrolipoyllysine-residue acetyltransferase] S-acetyldihydrolipoyllysine (R02569, EC 2.3.1.12). Catalysed by pyruvate dehydrogenase E2 component (dihydrolipoyllysine-residue acetyltransferase): WJ12_10765, WJ12_09210.
* Alternative to steps 1-3: Pyruvate => Acetyl-CoA. Pyruvate + CoA + NAD+ <=> Acetyl-CoA + CO2 + NADH + H+ (R00209, EC 1.2.1.104). Catalysed by pyruvate dehydrogenase E1 component: WJ12_21895, aceE; dihydrolipoyl dehydrogenase: WJ12_06080, WJ12_10760, WJ12_07445; pyruvate dehydrogenase E2 component (dihydrolipoyllysine-residue acetyltransferase): WJ12_10765, WJ12_09210.
4) Enzyme N6-(dihydrolipoyl)lysine <=> Enzyme N6-(lipoyl)lysine. Enzyme N6-(dihydrolipoyl)lysine + NAD+ <=> Enzyme N6-(lipoyl)lysine + NADH + H+ (R07618, EC 1.8.1.4). Catalysed by dihydrolipoyl dehydrogenase: WJ12_06080, WJ12_10760, WJ12_07445.

Phosphate acetyltransferase-acetate kinase pathway, acetyl-CoA => acetate (module M00579, complete in this genome)
1) Acetyl-CoA <=> Acetyl phosphate. Acetyl-CoA + Orthophosphate <=> CoA + Acetyl phosphate (R00230, EC 2.3.1.8). Catalysed by phosphate acetyltransferase: WJ12_16215, WJ12_16460.
2) Acetyl phosphate <=> Acetate. ATP + Acetate <=> ADP + Acetyl phosphate (R00315, EC 2.7.2.1). Catalysed by acetate kinase: WJ12_16190, WJ12_16455.

CAM (Crassulacean acid metabolism), dark (module M00168, complete in this genome)
1) Phosphoenolpyruvate + CO2 => Oxaloacetate. Orthophosphate + Oxaloacetate <=> H2O + Phosphoenolpyruvate + CO2 (R00345, EC 4.1.1.31). Catalysed by phosphoenolpyruvate carboxylase: WJ12_12200.
2) Oxaloacetate <=> (S)-Malate. (S)-Malate + NAD+ <=> Oxaloacetate + NADH + H+ (R00342, EC 1.1.1.37). Catalysed by malate dehydrogenase: WJ12_25065.

Further reactions
* (S)-Malate <=> Pyruvate + CO2. (S)-Malate + NADP+ <=> Pyruvate + CO2 + NADPH + H+ (R00216, EC 1.1.1.40). Catalysed by malate dehydrogenase (oxaloacetate-decarboxylating)(NADP+): WJ12_01235, WJ12_02775, WJ12_22600.
* Pyruvate <=> Phosphoenolpyruvate. ATP + Pyruvate + H2O <=> AMP + Phosphoenolpyruvate + Orthophosphate (R00199, EC 2.7.9.2). Catalysed by pyruvate, water dikinase: WJ12_10050.
* Phosphoenolpyruvate => Pyruvate. ATP + Pyruvate <=> ADP + Phosphoenolpyruvate (R00200, EC 2.7.1.40). Catalysed by pyruvate kinase: WJ12_13170.
* Acetyl phosphate => Acetate. Acetyl phosphate + H2O <=> Acetate + Orthophosphate (R00317, EC 3.6.1.7). Catalysed by acylphosphatase: WJ12_33575.
* Acetate <=> Acetyl adenylate. ATP + Acetate <=> Diphosphate + Acetyl adenylate (R00316, EC 6.2.1.1). Catalysed by acetyl-CoA synthetase: WJ12_30880, WJ12_18680, WJ12_06460, WJ12_11085.
* Acetyl adenylate <=> Acetyl-CoA. Acetyl adenylate + CoA <=> AMP + Acetyl-CoA (R00236, EC 6.2.1.1). Catalysed by acetyl-CoA synthetase: WJ12_30880, WJ12_18680, WJ12_06460, WJ12_11085.
* Acetyl-CoA => Acetoacetyl-CoA. 2 Acetyl-CoA <=> CoA + Acetoacetyl-CoA (R00238, EC 2.3.1.9). Catalysed by acetyl-CoA C-acetyltransferase: WJ12_13870, WJ12_09540, WJ12_18670, WJ12_08975, WJ12_18095.
* Acetyl-CoA => (S)-Malate. (S)-Malate + CoA <=> Acetyl-CoA + H2O + Glyoxylate (R00472, EC 2.3.3.9). Catalysed by malate synthase: WJ12_10295, WJ12_33965.
* Pyruvate => Acetate. Pyruvate + Ubiquinone + H2O <=> Acetate + Ubiquinol + CO2 (R03145, EC 1.2.5.1). Catalysed by pyruvate dehydrogenase (quinone): WJ12_21905, WJ12_16715.
* Acetate <=> Acetyl-CoA. Succinyl-CoA + Acetate <=> Acetyl-CoA + Succinate (R10343, EC 2.8.3.18). Catalysed by succinyl-CoA:acetate CoA-transferase: WJ12_26110.
* Acetyl-CoA => Malonyl-CoA. ATP + Acetyl-CoA + HCO3- <=> ADP + Orthophosphate + Malonyl-CoA (R00742, EC 6.4.1.2). Catalysed by acetyl-CoA carboxylase, biotin carboxylase subunit: WJ12_02645; acetyl-CoA carboxylase carboxyl transferase subunit alpha: WJ12_10475; acetyl-CoA carboxylase carboxyl transferase subunit beta: WJ12_25245; acetyl-CoA carboxylase biotin carboxyl carrier protein: WJ12_02650.
* Acetyl-CoA => alpha-Isopropylmalate. alpha-Isopropylmalate + CoA <=> Acetyl-CoA + 3-Methyl-2-oxobutanoic acid + H2O (R01213, EC 2.3.3.13). Catalysed by 2-isopropylmalate synthase: WJ12_11445, WJ12_14130, WJ12_21445.
* (R)-Lactate => Pyruvate. (R)-Lactate + 2 Ferricytochrome c <=> Pyruvate + 2 Ferrocytochrome c + 2 H+ (R00197, EC 1.1.2.4). Catalysed by D-lactate dehydrogenase (cytochrome): WJ12_03280.
* (R)-Lactate <=> Pyruvate. (R)-Lactate + NAD+ <=> Pyruvate + NADH + H+ (R00704, EC 1.1.1.28). Catalysed by D-lactate dehydrogenase: WJ12_03735.
* Phosphoenolpyruvate => Pyruvate. Nucleoside triphosphate + Pyruvate <=> NDP + Phosphoenolpyruvate (R02320, EC 2.7.1.40). Catalysed by pyruvate kinase: WJ12_13170.
* Oxaloacetate <=> Phosphoenolpyruvate. GTP + Oxaloacetate <=> GDP + Phosphoenolpyruvate + CO2 (R00431, EC 4.1.1.32). Catalysed by phosphoenolpyruvate carboxykinase (GTP): WJ12_27925.
* Oxaloacetate <=> Phosphoenolpyruvate. ITP + Oxaloacetate <=> IDP + Phosphoenolpyruvate + CO2 (R00726, EC 4.1.1.32). Catalysed by phosphoenolpyruvate carboxykinase (GTP): WJ12_27925.
* (S)-Malate <=> Fumarate. (S)-Malate <=> Fumarate + H2O (R01082, EC 4.2.1.2). Catalysed by fumarate hydratase, class I: WJ12_11100; fumarate hydratase, class II: WJ12_05070.
* (S)-Malate <=> Oxaloacetate. (S)-Malate + FAD <=> Oxaloacetate + FADH2 (R01257, EC 1.1.5.4). Catalysed by malate dehydrogenase (quinone): WJ12_21355.
* Ethanol <=> Acetaldehyde. Ethanol + NADP+ <=> Acetaldehyde + NADPH + H+ (R00746, EC 1.1.1.2). Catalysed by alcohol dehydrogenase (NADP+): WJ12_15550.
* Acetaldehyde <=> Acetyl-CoA. Acetaldehyde + CoA + NAD+ <=> Acetyl-CoA + NADH + H+ (R00228, EC 1.2.1.10). Catalysed by acetaldehyde dehydrogenase: WJ12_26055.
* Acetaldehyde <=> Acetate. Acetaldehyde + NAD+ + H2O <=> Acetate + NADH + H+ (R00710, EC 1.2.1.3). Catalysed by aldehyde dehydrogenase (NAD+): WJ12_19480, WJ12_12160, WJ12_22330, WJ12_08795, WJ12_19105, WJ12_19840.
* Acetaldehyde <=> Acetate. Acetaldehyde + NADP+ + H2O <=> Acetate + NADPH + H+ (R00711, EC 1.2.1.-). Catalysed by aldehyde dehydrogenase: WJ12_00700.
* Ethanol <=> Acetaldehyde. Ethanol + NAD+ <=> Acetaldehyde + NADH + H+ (R00754, EC 1.1.1.1). Catalysed by S-(hydroxymethyl)glutathione dehydrogenase / alcohol dehydrogenase: WJ12_13050; alcohol dehydrogenase, propanol-preferring: WJ12_16155, WJ12_27885.
* (R)-S-Lactoylglutathione => (R)-Lactate. (R)-S-Lactoylglutathione + H2O <=> Glutathione + (R)-Lactate (R01736, EC 3.1.2.6). Catalysed by hydroxyacylglutathione hydrolase: WJ12_06320, WJ12_01085.
* (R)-Lactaldehyde <=> Methylglyoxal. (R)-Lactaldehyde + NAD+ <=> Methylglyoxal + NADH + H+ (R02527, EC 1.1.1.79). Catalysed by glyoxylate/hydroxypyruvate reductase: WJ12_14845, WJ12_19775.
* (R)-S-Lactoylglutathione <=> Methylglyoxal. (R)-S-Lactoylglutathione <=> Glutathione + Methylglyoxal (R02530, EC 4.4.1.5). Catalysed by lactoylglutathione lyase: WJ12_13540.
* Ethanol <=> Acetaldehyde. Ethanol + 2 Ferricytochrome c <=> 2 Ferrocytochrome c + Acetaldehyde + 2 H+ (R05198, EC 1.1.2.8). Catalysed by alcohol dehydrogenase (cytochrome c): WJ12_31775.
* Ethanol => Acetaldehyde. Ethanol + Ubiquinone <=> Acetaldehyde + Ubiquinol (R09479, EC 1.1.5.5). Catalysed by alcohol dehydrogenase (quinone), cytochrome c subunit: WJ12_26595, WJ12_27500, WJ12_16735.

Other genes on the map
* WJ12_08675: D-glycerate dehydrogenase [K00090; EC 1.1.1.79, 1.1.1.81, 1.1.1.215]
* WJ12_05145: D-glycerate dehydrogenase [K00090; EC 1.1.1.79, 1.1.1.81, 1.1.1.215]

Compounds on the reference map, across all species
Pyruvate; Acetyl-CoA; Acetate; Oxaloacetate; Succinate; Formate; Thiamin diphosphate; Phosphoenolpyruvate; Malonyl-CoA; Acetaldehyde; Fumarate; (S)-Malate; (S)-Lactate; Acetyl phosphate; (R)-Lactate; Acetoacetyl-CoA; (S)-Lactaldehyde; Ethanol; Methylglyoxal; (R)-Lactaldehyde; (R)-2-Hydroxybutane-1,2,4-tricarboxylate; (R)-2-Ethylmalate; alpha-Isopropylmalate; Acetylenedicarboxylate; (R)-S-Lactoylglutathione; 2-Hydroxyethylenedicarboxylate; 2-(alpha-Hydroxyethyl)thiamine diphosphate; Acetyl adenylate; 2-Propylmalate; Enzyme N6-(lipoyl)lysine; Enzyme N6-(dihydrolipoyl)lysine; [Dihydrolipoyllysine-residue acetyltransferase] S-acetyldihydrolipoyllysine

Modules complete in this genome
* Phosphate acetyltransferase-acetate kinase pathway, acetyl-CoA => acetate (M00579)
* CAM (Crassulacean acid metabolism), dark (M00168)
* Pyruvate oxidation, pyruvate => acetyl-CoA (M00307)

Related pathways
* Glycolysis / Gluconeogenesis; Citrate cycle (TCA cycle); Fatty acid biosynthesis; Alanine, aspartate and glutamate metabolism; Glycine, serine and threonine metabolism; Valine, leucine and isoleucine biosynthesis; Lysine biosynthesis; Glyoxylate and dicarboxylate metabolism; Propanoate metabolism; Butanoate metabolism; Nicotinate and nicotinamide metabolism
